XMP biosynthesis via salvage pathway in Geobacillus subterraneus

Class: Purine metabolism. Proteins placed by automatic annotation (unreviewed entries).

Sub-pathway: XMP from xanthine
Step 1 of 1: xanthine phosphoribosyltransferase (EC 2.4.2.22). Genes: xpt (GsuE55_08720, A0A679FM72)
  XMP + diphosphate = xanthine + 5-phospho-alpha-D-ribose 1-diphosphate [RHEA:10800]
